AMP biosynthesis via de novo pathway in Rothia aeria

Class: Purine metabolism. Proteins placed by automatic annotation (unreviewed entries).

Sub-pathway: AMP from IMP
Step 1 of 2: adenylosuccinate synthase (EC 6.3.4.4). Genes: purA (RA11412_0259, A0A2Z5QVY1)
  IMP + L-aspartate + GTP = N(6)-(1,2-dicarboxyethyl)-AMP + GDP + phosphate + 2 H(+) [RHEA:15753]
Step 2 of 2: adenylosuccinate lyase (EC 4.3.2.2). Genes: RA11412_0205 (A0A2Z5QW34)
  (2S)-2-[5-amino-1-(5-phospho-beta-D-ribosyl)imidazole-4-carboxamido]succinate = 5-amino-1-(5-phospho-beta-D-ribosyl)imidazole-4-carboxamide + fumarate [RHEA:23920]
  N(6)-(1,2-dicarboxyethyl)-AMP = fumarate + AMP [RHEA:16853]
